AGORA2 Alloprevotella rava F0323: Pentose phosphate pathway
Organism: Alloprevotella rava F0323
11 reactions and 8 genes.

1. Deoxyribokinase (DRBK), EC 2.7.1.15
   ATP + 2-deoxy-D-ribose -> 2-deoxy-D-ribose 5-phosphate(2-) + ADP + H+  (cytosol)
   Genes: HMPREF9332_RS06375
   Rhea 30874; KEGG R02750; MetaNetX MNXR97781

2. 2-Deoxy-D-ribose-5-phosphate acetaldehyde-lyase (DRPAr), EC 4.1.2.4
   2-deoxy-D-ribose 5-phosphate(2-) <-> Acetaldehyde + Glyceraldehyde 3-phosphate  (cytosol)
   Genes: HMPREF9332_RS05880
   MetaNetX MNXR50871

3. Transaldolase (TALA), EC 2.2.1.2
   Glyceraldehyde 3-phosphate + Sedoheptulose 7-phosphate <-> D-Erythrose 4-phosphate + D-Fructose 6-phosphate  (cytosol)
   KEGG R01827; MetaNetX MNXR104715

4. Sedoheptulose 1,7-bisphosphate D-glyceraldehyde-3-phosphate-lyase (FBA3), EC 4.1.2.13
   Sedoheptulose 1,7-bisphosphate <-> Dihydroxyacetone phosphate + D-Erythrose 4-phosphate  (cytosol)
   Genes: HMPREF9332_RS01895
   MetaNetX MNXR2186

5. Transketolase (TKT2), EC 2.2.1.1
   D-Erythrose 4-phosphate + D-xylulose 5-phosphate(2-) <-> D-Fructose 6-phosphate + Glyceraldehyde 3-phosphate  (cytosol)
   Genes: HMPREF9332_RS00505
   KEGG R01830; MetaNetX MNXR104869

6. Transketolase (TKT1), EC 2.2.1.1
   alpha-D-Ribose 5-phosphate + D-xylulose 5-phosphate(2-) <-> Glyceraldehyde 3-phosphate + Sedoheptulose 7-phosphate  (cytosol)
   Genes: HMPREF9332_RS00505
   MetaNetX MNXR104868

7. ATPSedoheptulose 7-phosphate 1-phosphotransferase (PFK_3), EC 2.7.1.11
   ATP + Sedoheptulose 7-phosphate -> ADP + H+ + Sedoheptulose 1,7-bisphosphate  (cytosol)
   Genes: HMPREF9332_RS00855
   MetaNetX MNXR4174

8. Ribokinase (RBK), EC 2.7.1.15
   ATP + D-ribose -> ADP + H+ + alpha-D-Ribose 5-phosphate  (cytosol)
   Genes: HMPREF9332_RS06375
   MetaNetX MNXR103431

9. Phosphoribosylpyrophosphate Synthetase (PRPPS), EC 2.7.6.1
   ATP + alpha-D-Ribose 5-phosphate <-> AMP + H+ + 5-Phospho-alpha-D-ribose 1-diphosphate  (cytosol)
   Genes: HMPREF9332_RS01645
   MetaNetX MNXR103215

10. Ribose-5-Phosphate Isomerase (RPI), EC 5.3.1.6
   alpha-D-Ribose 5-phosphate <-> D-ribulose 5-phosphate(2-)  (cytosol)
   Genes: HMPREF9332_RS09345
   MetaNetX MNXR104084

11. Ribulose 5-Phosphate 3-Epimerase (RPE), EC 5.1.3.1
   D-ribulose 5-phosphate(2-) <-> D-xylulose 5-phosphate(2-)  (cytosol)
   Genes: HMPREF9332_RS09200
   KEGG R01529; MetaNetX MNXR104083